A KEGG organism pathway
Organism: Pseudomonas pergaminensis (Prokaryotes > Bacteria > other Gammaproteobacteria > Pseudomonas)
Derived from the reference map by orthology, which does not show that the pathway is active here.
Only part of this genome's gene assignments is listed here.

Reaction sequence 1
1. L-Serine <=> O-Acetyl-L-serine. L-Serine + Acetyl-CoA <=> O-Acetyl-L-serine + CoA (R00586, EC 2.3.1.30). Catalysed by serine O-acetyltransferase: cysE (KUA23_24870).
2. O-Acetyl-L-serine + Hydrogen sulfide => L-Cysteine. O-Acetyl-L-serine + Hydrogen sulfide <=> L-Cysteine + Acetate (R00897, EC 2.5.1.47). Catalysed by cysteine synthase: KUA23_22540.

Reaction sequence 2
1. L-Serine + L-Homocysteine => L-Cystathionine. L-Serine + L-Homocysteine <=> L-Cystathionine + H2O (R01290, EC 4.2.1.22). Catalysed by cystathionine beta-synthase: KUA23_16230.
2. L-Cystathionine <=> L-Cysteine. L-Cystathionine + H2O <=> L-Cysteine + Ammonia + 2-Oxobutanoate (R01001, EC 4.4.1.1). Catalysed by cystathionine gamma-lyase: KUA23_16235.

Reaction sequence 3 (genes listed for only part of it)
1. L-Aspartate => 4-Phospho-L-aspartate. ATP + L-Aspartate <=> ADP + 4-Phospho-L-aspartate (R00480, EC 2.7.2.4). Catalysed by aspartate kinase: KUA23_23220.
2. 4-Phospho-L-aspartate => L-Aspartate 4-semialdehyde. L-Aspartate 4-semialdehyde + Orthophosphate + NADP+ <=> 4-Phospho-L-aspartate + NADPH + H+ (R02291, EC 1.2.1.11). Catalysed by aspartate-semialdehyde dehydrogenase: asd (KUA23_20325).
3. L-Aspartate 4-semialdehyde <=> L-Homoserine. L-Homoserine + NAD+ <=> L-Aspartate 4-semialdehyde + NADH + H+ (R01773, EC 1.1.1.3). Catalysed by homoserine dehydrogenase: KUA23_24555. Alternatively: L-Homoserine + NADP+ <=> L-Aspartate 4-semialdehyde + NADPH + H+ (R01775, EC 1.1.1.3). Catalysed by homoserine dehydrogenase: KUA23_24555.
4. L-Homoserine <=> O-Succinyl-L-homoserine. Reaction R01777.
5. O-Succinyl-L-homoserine => L-Cystathionine. Reaction R03260.
6. From the product of step 3: L-Homoserine => O-Phospho-L-homoserine. Reaction R01771.
7. O-Phospho-L-homoserine => L-Cystathionine. Reaction R13363.
8. L-Cystathionine => L-Homocysteine. L-Cystathionine + H2O <=> L-Homocysteine + Ammonia + Pyruvate (R01286, EC 4.4.1.13). Catalysed by cysteine-S-conjugate beta-lyase: metC (KUA23_14495).
9. L-Homocysteine => L-Methionine. 5-Methyltetrahydrofolate + L-Homocysteine <=> Tetrahydrofolate + L-Methionine (R00946, EC 2.1.1.13). Catalysed by 5-methyltetrahydrofolate--homocysteine methyltransferase: metH (KUA23_12460).

Reaction sequence 4 (genes listed for only part of it)
1. L-Methionine => S-Adenosyl-L-methionine. Orthophosphate + Diphosphate + S-Adenosyl-L-methionine <=> ATP + L-Methionine + H2O (R00177, EC 2.5.1.6). Catalysed by S-adenosylmethionine synthetase: metK (KUA23_27935).
2. S-Adenosyl-L-methionine => S-Adenosyl-L-homocysteine. Reaction R04858.
3. S-Adenosyl-L-homocysteine => L-Homocysteine. S-Adenosyl-L-homocysteine + H2O <=> Adenosine + L-Homocysteine (R00192, EC 3.13.2.1). Catalysed by adenosylhomocysteinase: ahcY (KUA23_27990).
4. L-Serine + L-Homocysteine => L-Cystathionine. Reaction R01290 (KUA23_16230), as in step 1 of reaction sequence 2.

Further reactions
* 5'-Methylthioadenosine => S-Methyl-5-thio-D-ribose 1-phosphate. 5'-Methylthioadenosine + Orthophosphate <=> Adenine + S-Methyl-5-thio-D-ribose 1-phosphate (R01402, EC 2.4.2.28). Catalysed by purine-nucleoside/S-methyl-5'-thioadenosine phosphorylase / adenosine deaminase: pgeF (KUA23_03720), pgeF (KUA23_04125).
* S-Methyl-5-thio-D-ribose 1-phosphate <=> S-Methyl-5-thio-D-ribulose 1-phosphate (R04420, EC 5.3.1.23). Catalysed by methylthioribose-1-phosphate isomerase: mtnA (KUA23_08490).
* 2-Hydroxy-3-keto-5-methylthiopentenyl-1-phosphate => 1,2-Dihydroxy-5-(methylthio)pent-1-en-3-one. 2-Hydroxy-3-keto-5-methylthiopentenyl-1-phosphate + H2O <=> 1,2-Dihydroxy-5-(methylthio)pent-1-en-3-one + Orthophosphate (R07394, EC 3.1.3.87). Catalysed by 2-hydroxy-3-keto-5-methylthiopentenyl-1-phosphate phosphatase: KUA23_05810.
* 2-Oxobutanoate <=> (S)-2-Aminobutanoate. (S)-2-Aminobutanoate + 2-Oxoglutarate <=> 2-Oxobutanoate + L-Glutamate (R10991, EC 2.6.1.42). Catalysed by branched-chain amino acid aminotransferase: KUA23_19595.
* (S)-2-Aminobutanoate => gamma-L-Glutamyl-L-2-aminobutyrate. ATP + L-Glutamate + (S)-2-Aminobutanoate <=> ADP + Orthophosphate + gamma-L-Glutamyl-L-2-aminobutyrate (R10993, EC 6.3.2.2). Catalysed by glutamate---cysteine ligase: gshA (KUA23_01225).
* L-Cysteine <=> Pyruvate. L-Cysteine + H2O <=> Hydrogen sulfide + Pyruvate + Ammonia (R00782, EC 4.4.1.1, 4.4.1.13). Catalysed by cystathionine gamma-lyase: KUA23_16235; cysteine-S-conjugate beta-lyase: metC.
* 3-Sulfino-L-alanine => 3-Sulfinylpyruvate. 3-Sulfino-L-alanine + 2-Oxoglutarate <=> 3-Sulfinylpyruvate + L-Glutamate (R02619, EC 2.6.1.1). Catalysed by aspartate aminotransferase: KUA23_21745.
* Mercaptopyruvate => Pyruvate. Mercaptopyruvate + Thioredoxin <=> Hydrogen sulfide + Pyruvate + Thioredoxin disulfide (R03105, EC 2.8.1.2). Catalysed by thiosulfate/3-mercaptopyruvate sulfurtransferase: KUA23_28300.
* L-Cysteine <=> Mercaptopyruvate. L-Cysteine + 2-Oxoglutarate <=> Mercaptopyruvate + Glutamate (R00896, EC 2.6.1.1). Catalysed by aspartate aminotransferase: KUA23_21745.
* L-Cysteate <=> 3-Sulfopyruvate. L-Cysteate + 2-Oxoglutarate <=> 3-Sulfopyruvate + L-Glutamate (R02433, EC 2.6.1.1). Catalysed by aspartate aminotransferase: KUA23_21745.
* L-Cysteine <=> D-Cysteine (R00903, EC 5.1.1.10). Catalysed by amino-acid racemase: KUA23_15495.
* L-Cystine => Thiocysteine. L-Cystine + H2O <=> Pyruvate + Ammonia + Thiocysteine (R02408, EC 4.4.1.1, 4.4.1.13). Catalysed by cystathionine gamma-lyase: KUA23_16235; cysteine-S-conjugate beta-lyase: metC.
* L-Serine => Dehydroalanine. L-Serine <=> Dehydroalanine + H2O (R00590, EC 4.3.1.17). Catalysed by L-serine dehydratase: KUA23_05395, KUA23_24035, KUA23_27770.
* O-Phospho-L-serine <=> 3-Phosphonooxypyruvate. O-Phospho-L-serine + 2-Oxoglutarate <=> 3-Phosphonooxypyruvate + L-Glutamate (R04173, EC 2.6.1.52). Catalysed by phosphoserine aminotransferase: serC (KUA23_08500).
* 3-Phosphonooxypyruvate <=> 3-Phospho-D-glycerate. 3-Phospho-D-glycerate + NAD+ <=> 3-Phosphonooxypyruvate + NADH + H+ (R01513, EC 1.1.1.95). Catalysed by D-3-phosphoglycerate dehydrogenase / 2-oxoglutarate reductase: serA (KUA23_28525).
* O-Phospho-L-serine => L-Cysteine. O-Phospho-L-serine + Hydrogen sulfide <=> L-Cysteine + Orthophosphate (R07274, EC 2.5.1.47). Catalysed by cysteine synthase: KUA23_22540.
* O-Acetyl-L-serine => S-Sulfo-L-cysteine. O-Acetyl-L-serine + Thiosulfate <=> S-Sulfo-L-cysteine + Acetate (R03132, EC 2.5.1.144). Catalysed by S-sulfo-L-cysteine synthase (O-acetyl-L-serine-dependent): cysM (KUA23_21970).

This pathway is Cysteine and methionine metabolism - Pseudomonas pergaminensis.
KEGG pathway ppeg00270
Class: Metabolism > Amino acid metabolism

Modules complete in this genome
* Cysteine biosynthesis, serine => cysteine (M00021)
* Cysteine biosynthesis, homocysteine + serine => cysteine (M00338)
